# Redox homeostasis > low-molecular-weight scavengers > glutathione metabolism

Organism: Chondrus crispus
Source: MapMan bin assignment (Mercator4 X4, Ensembl Plants 39)

Redox homeostasis > low-molecular-weight scavengers > glutathione metabolism > glutathione biosynthesis (1):
CHC_T00005227001

Redox homeostasis > low-molecular-weight scavengers > glutathione metabolism > glutathione degradation (1):
CHC_T00008487001

Identifier: 10.3.3
Parent bin: Redox homeostasis > low-molecular-weight scavengers
Child terms with annotated genes: Redox homeostasis > low-molecular-weight scavengers > glutathione metabolism > glutathione biosynthesis (1); Redox homeostasis > low-molecular-weight scavengers > glutathione metabolism > glutathione degradation (1)
